Organism: Flavobacterium nackdongense. Proteins placed by automatic annotation (unreviewed entries).

Sub-pathway: IMP from 5-formamido-1-(5-phospho-D-ribosyl)imidazole-4-carboxamide
Step 1 of 1: IMP cyclohydrolase (EC 3.5.4.10); phosphoribosylaminoimidazolecarboxamide formyltransferase (EC 2.1.2.3). Genes: purH (E1750_08885, A0A4P6YDF6)
  IMP + H2O = 5-formamido-1-(5-phospho-D-ribosyl)imidazole-4-carboxamide [RHEA:18445]
  (6R)-10-formyltetrahydrofolate + 5-amino-1-(5-phospho-beta-D-ribosyl)imidazole-4-carboxamide = 5-formamido-1-(5-phospho-D-ribosyl)imidazole-4-carboxamide + (6S)-5,6,7,8-tetrahydrofolate [RHEA:22192]

Sub-pathway: N(1)-(5-phospho-D-ribosyl)glycinamide from 5-phospho-alpha-D-ribose 1-diphosphate
Step 2 of 2: phosphoribosylamine--glycine ligase (EC 6.3.4.13). Genes: purD (E1750_10975, A0A4V1AGU9)
  5-phospho-beta-D-ribosylamine + glycine + ATP = N(1)-(5-phospho-beta-D-ribosyl)glycinamide + ADP + phosphate + H(+) [RHEA:17453]

Sub-pathway: N(2)-formyl-N(1)-(5-phospho-D-ribosyl)glycinamide from N(1)-(5-phospho-D-ribosyl)glycinamide (10-formyl THF route)
Step 1 of 1: phosphoribosylglycinamide formyltransferase 1 (EC 2.1.2.2). Genes: purN (E1750_11860, A0A4P6YG70)
  N(1)-(5-phospho-beta-D-ribosyl)glycinamide + (6R)-10-formyltetrahydrofolate = N(2)-formyl-N(1)-(5-phospho-beta-D-ribosyl)glycinamide + (6S)-5,6,7,8-tetrahydrofolate + H(+) [RHEA:15053]

Sub-pathway: 5-amino-1-(5-phospho-D-ribosyl)imidazole from N(2)-formyl-N(1)-(5-phospho-D-ribosyl)glycinamide
Step 1 of 2: phosphoribosylformylglycinamidine synthase (EC 6.3.5.3). Genes: purL (E1750_01715, A0A4P6YAE5)
  N(2)-formyl-N(1)-(5-phospho-beta-D-ribosyl)glycinamide + L-glutamine + ATP + H2O = 2-formamido-N(1)-(5-O-phospho-beta-D-ribosyl)acetamidine + L-glutamate + ADP + phosphate + H(+) [RHEA:17129]
Step 2 of 2: phosphoribosylformylglycinamidine cyclo-ligase (EC 6.3.3.1). Genes: E1750_15350 (A0A4P6YAK3)
  2-formamido-N(1)-(5-O-phospho-beta-D-ribosyl)acetamidine + ATP = 5-amino-1-(5-phospho-beta-D-ribosyl)imidazole + ADP + phosphate + H(+) [RHEA:23032]

Sub-pathway: 5-amino-1-(5-phospho-D-ribosyl)imidazole-4-carboxylate from 5-amino-1-(5-phospho-D-ribosyl)imidazole (N5-CAIR route)
Step 1 of 2: 5-(carboxyamino)imidazole ribonucleotide synthase (EC 6.3.4.18). Genes: purK (E1750_14365, A0A4P6YA16)
  5-amino-1-(5-phospho-beta-D-ribosyl)imidazole + hydrogencarbonate + ATP = 5-carboxyamino-1-(5-phospho-D-ribosyl)imidazole + ADP + phosphate + 2 H(+) [RHEA:19317]
Step 2 of 2: 5-(carboxyamino)imidazole ribonucleotide mutase (EC 5.4.99.18). Genes: purE (E1750_14360, A0A4P6YH73)
  5-carboxyamino-1-(5-phospho-D-ribosyl)imidazole + H(+) = 5-amino-1-(5-phospho-D-ribosyl)imidazole-4-carboxylate [RHEA:13193]

Sub-pathway: 5-amino-1-(5-phospho-D-ribosyl)imidazole-4-carboxamide from 5-amino-1-(5-phospho-D-ribosyl)imidazole-4-carboxylate
Step 1 of 2: phosphoribosylaminoimidazolesuccinocarboxamide synthase (EC 6.3.2.6). Genes: purC (E1750_02775, A0A4P6YBR1)
  5-amino-1-(5-phospho-D-ribosyl)imidazole-4-carboxylate + L-aspartate + ATP = (2S)-2-[5-amino-1-(5-phospho-beta-D-ribosyl)imidazole-4-carboxamido]succinate + ADP + phosphate + 2 H(+) [RHEA:22628]
Step 2 of 2: adenylosuccinate lyase (EC 4.3.2.2). Genes: purB (E1750_05415, A0A4P6Y8S3)
  N(6)-(1,2-dicarboxyethyl)-AMP = fumarate + AMP [RHEA:16853]
  (2S)-2-[5-amino-1-(5-phospho-beta-D-ribosyl)imidazole-4-carboxamido]succinate = 5-amino-1-(5-phospho-beta-D-ribosyl)imidazole-4-carboxamide + fumarate [RHEA:23920]

Sub-pathway: formate from 10-formyl-5,6,7,8-tetrahydrofolate
Step 1 of 1: formyltetrahydrofolate deformylase (EC 3.5.1.10). Genes: purU (E1750_15315, A0A4P6YAL5)
  (6R)-10-formyltetrahydrofolate + H2O = (6S)-5,6,7,8-tetrahydrofolate + formate + H(+) [RHEA:19833]

Pathway: IMP biosynthesis via de novo pathway (purine metabolism) in Flavobacterium nackdongense.
